Organism: Pleurotus ostreatus. Proteins placed by automatic annotation (unreviewed entries).

Sub-pathway: (R)-pantoate from 3-methyl-2-oxobutanoate
Step 1 of 2: 3-methyl-2-oxobutanoate hydroxymethyltransferase (EC 2.1.2.11). Genes: PC9H_008083 (A0A8H7DQS5)
  (6R)-5,10-methylene-5,6,7,8-tetrahydrofolate + 3-methyl-2-oxobutanoate + H2O = 2-dehydropantoate + (6S)-5,6,7,8-tetrahydrofolate [RHEA:11824]

Sub-pathway: (R)-pantothenate from (R)-pantoate and beta-alanine
Step 1 of 1: pantoate--beta-alanine ligase (AMP-forming) (EC 6.3.2.1). Genes: PAN6 (PC9H_006647, A0A8H6ZYC3)
  (R)-pantoate + beta-alanine + ATP = (R)-pantothenate + AMP + diphosphate + H(+) [RHEA:10912]

Pathway: (R)-pantothenate biosynthesis (cofactor biosynthesis) in Pleurotus ostreatus.
